Molybdopterin biosynthesis in Phascolarctobacterium succinatutens YIT 12067

Class: Cofactor biosynthesis. Proteins placed by automatic annotation (unreviewed entries).

Member: molybdopterin molybdotransferase (EC 2.10.1.1). Genes: HMPREF9443_00858 (E8LDD1)
  adenylyl-molybdopterin + molybdate = Mo-molybdopterin + AMP + H(+) [RHEA:35047]
Member: cyclic pyranopterin monophosphate synthase (EC 4.6.1.17). Genes: moaC (HMPREF9443_00854, E8LDC7)
  (8S)-3',8-cyclo-7,8-dihydroguanosine 5'-triphosphate = cyclic pyranopterin phosphate + diphosphate [RHEA:49580]
Other members. Genes: HMPREF9443_00855 (E8LDC8)
